Organism: Jiulongibacter sediminis. Proteins placed by automatic annotation (unreviewed entries).

Member: glucose-6-phosphate isomerase (EC 5.3.1.9). Genes: pgi (AFM12_03950, A0A0P7BZ04)
  alpha-D-glucose 6-phosphate = beta-D-fructose 6-phosphate [RHEA:11816]
Member: triose-phosphate isomerase (EC 5.3.1.1). Genes: tpiA (AFM12_08595, A0A0P7C354)
  D-glyceraldehyde 3-phosphate = dihydroxyacetone phosphate [RHEA:18585]
Member: pyruvate carboxylase (EC 6.4.1.1). Genes: AFM12_07725 (A0A0P7C1I1)
  hydrogencarbonate + pyruvate + ATP = oxaloacetate + ADP + phosphate + H(+) [RHEA:20844]

Pathway: gluconeogenesis (carbohydrate biosynthesis) in Jiulongibacter sediminis.
